L-tryptophan biosynthesis in Martelella alba

Class: Amino-acid biosynthesis. Proteins placed by automatic annotation (unreviewed entries).

Sub-pathway: L-tryptophan from chorismate
Step 1 of 5: anthranilate synthase (EC 4.1.3.27). Genes: FJU08_08100 (A0A506UGZ1)
  chorismate + L-glutamine = anthranilate + pyruvate + L-glutamate + H(+) [RHEA:21732]
Step 2 of 5: anthranilate phosphoribosyltransferase (EC 2.4.2.18). Genes: trpD (FJU08_00505, A0A506UIF0)
  N-(5-phospho-beta-D-ribosyl)anthranilate + diphosphate = 5-phospho-alpha-D-ribose 1-diphosphate + anthranilate [RHEA:11768]
Step 3 of 5: phosphoribosylanthranilate isomerase (EC 5.3.1.24). Genes: trpF (FJU08_16590, A0A506U503)
  N-(5-phospho-beta-D-ribosyl)anthranilate = 1-(2-carboxyphenylamino)-1-deoxy-D-ribulose 5-phosphate [RHEA:21540]
Step 4 of 5: indole-3-glycerol-phosphate synthase (EC 4.1.1.48). Genes: trpC (FJU08_00510, A0A506UIE0)
  1-(2-carboxyphenylamino)-1-deoxy-D-ribulose 5-phosphate + H(+) = (1S,2R)-1-C-(indol-3-yl)glycerol 3-phosphate + CO2 + H2O [RHEA:23476]
Step 5 of 5: tryptophan synthase (EC 4.2.1.20). Genes: trpB (FJU08_16595, A0A506U2N2), trpA (FJU08_16605, A0A506U4Q3)
  (1S,2R)-1-C-(indol-3-yl)glycerol 3-phosphate + L-serine = D-glyceraldehyde 3-phosphate + L-tryptophan + H2O [RHEA:10532]
